A KEGG organism pathway
Organism: Promethearchaeum syntrophicum (Prokaryotes > Archaea > Promethearchaeota > Promethearchaeum)
The steps and any description are KEGG's general ones. This genome's genes are matched to them by orthology.

## Reactions
- GTP => Formamidopyrimidine nucleoside triphosphate. GTP + H2O <=> Formamidopyrimidine nucleoside triphosphate (R00428, EC 3.5.4.16). Catalysed by GTP cyclohydrolase IA: folE (DSAG12_01796).
- Formamidopyrimidine nucleoside triphosphate => 2,5-Diaminopyrimidine nucleoside triphosphate. Formamidopyrimidine nucleoside triphosphate + H2O <=> 2,5-Diaminopyrimidine nucleoside triphosphate + Formate (R05046, EC 3.5.4.16). Catalysed by GTP cyclohydrolase IA: folE.
- 2,5-Diaminopyrimidine nucleoside triphosphate <=> 2,5-Diamino-6-(5'-triphosphoryl-3',4'-trihydroxy-2'-oxopentyl)-amino-4-oxopyrimidine (R05048, EC 3.5.4.16). Catalysed by GTP cyclohydrolase IA: folE.
- 2,5-Diamino-6-(5'-triphosphoryl-3',4'-trihydroxy-2'-oxopentyl)-amino-4-oxopyrimidine => 7,8-Dihydroneopterin 3'-triphosphate. 7,8-Dihydroneopterin 3'-triphosphate + H2O <=> 2,5-Diamino-6-(5'-triphosphoryl-3',4'-trihydroxy-2'-oxopentyl)-amino-4-oxopyrimidine (R04639, EC 3.5.4.16). Catalysed by GTP cyclohydrolase IA: folE.
- 7,8-Dihydroneopterin => 6-(Hydroxymethyl)-7,8-dihydropterin. 7,8-Dihydroneopterin <=> Glycolaldehyde + 6-(Hydroxymethyl)-7,8-dihydropterin (R03504, EC 4.1.2.25). Catalysed by dihydroneopterin aldolase: mptD (DSAG12_01805).
- 6-(Hydroxymethyl)-7,8-dihydropterin => 6-Hydroxymethyl-7,8-dihydropterin diphosphate. ATP + 6-(Hydroxymethyl)-7,8-dihydropterin <=> AMP + 6-Hydroxymethyl-7,8-dihydropterin diphosphate (R03503, EC 2.7.6.3). Catalysed by 2-amino-4-hydroxy-6-hydroxymethyldihydropteridine diphosphokinase: mptE (DSAG12_01194).
- 6-(Hydroxymethyl)-7,8-dihydropterin => Dihydropteroate. 6-(Hydroxymethyl)-7,8-dihydropterin + 4-Aminobenzoate <=> Dihydropteroate + H2O (R03066, EC 2.5.1.15). Catalysed by dihydropteroate synthase: folP (DSAG12_02204).
- 6-Hydroxymethyl-7,8-dihydropterin diphosphate => Dihydropteroate. 6-Hydroxymethyl-7,8-dihydropterin diphosphate + 4-Aminobenzoate <=> Diphosphate + Dihydropteroate (R03067, EC 2.5.1.15). Catalysed by dihydropteroate synthase: folP.
- GTP => 2,5-Diamino-6-(5-phospho-D-ribosylamino)pyrimidin-4(3H)-one. GTP + 4 H2O <=> Formate + 2,5-Diamino-6-(5-phospho-D-ribosylamino)pyrimidin-4(3H)-one + 2 Orthophosphate (R00425, EC 3.5.4.25). Catalysed by GTP cyclohydrolase II: ribA (DSAG12_00511).
- 4-(beta-D-Ribofuranosyl)aniline 5'-phosphate + 6-Hydroxymethyl-7,8-dihydropterin diphosphate => N-[(7,8-Dihydropterin-6-yl)methyl]-4-(beta-D-ribofuranosyl)aniline 5'-phosphate. 6-Hydroxymethyl-7,8-dihydropterin diphosphate + 4-(beta-D-Ribofuranosyl)aniline 5'-phosphate <=> N-[(7,8-Dihydropterin-6-yl)methyl]-4-(beta-D-ribofuranosyl)aniline 5'-phosphate + Diphosphate (R10339, EC 2.5.1.105). Catalysed by 7,8-dihydropterin-6-yl-methyl-4-(beta-D-ribofuranosyl)aminobenzene 5'-phosphate synthase: DSAG12_01384, DSAG12_01917.
- 7,8-Dihydromethanopterin => 5,6,7,8-Tetrahydromethanopterin. 5,6,7,8-Tetrahydromethanopterin + Acceptor <=> 7,8-Dihydromethanopterin + Reduced acceptor (R10802, EC 1.5.99.15). Catalysed by dihydromethanopterin reductase (acceptor): DSAG12_01802.
- 5-Phospho-alpha-D-ribose 1-diphosphate + 4-Hydroxybenzoate => 4-(beta-D-Ribofuranosyl)phenol 5'-phosphate. 5-Phospho-alpha-D-ribose 1-diphosphate + 4-Hydroxybenzoate <=> 4-(beta-D-Ribofuranosyl)phenol 5'-phosphate + CO2 + Diphosphate (R11102, EC 2.4.2.54). Catalysed by beta-ribofuranosylaminobenzene 5'-phosphate synthase: DSAG12_01806.

The pathway described above: Folate biosynthesis - Promethearchaeum syntrophicum
KEGG pathway psyt00790
Class: Metabolism > Metabolism of cofactors and vitamins
